Path2Models BMID000000141242: Glyoxylate and dicarboxylate metabolism
Organism: Helicobacter acinonychis (strain Sheeba)
15 reactions and 12 genes.
The model assigns no subsystems; reactions are grouped by the KEGG pathway of their KEGG reaction, so a group may be only a fragment of its pathway. Arrows are two-way because the pipeline did not curate directions.

1. isocitrate hydro-lyase (cis-aconitate-forming), EC 4.2.1.3
   H2O + cis-aconitate(3-) ⇌ isocitrate(3-)  (intracellular)
   Genes: acnB [Hac_0644]
   KEGG R01900

2. citrate hydro-lyase (cis-aconitate-forming), EC 4.2.1.3, 4.2.1.4
   H2O + cis-aconitate(3-) ⇌ citrate  (intracellular)
   Genes: acnB [Hac_0644]
   KEGG R01325

3. acetyl-CoA:oxaloacetate C-acetyltransferase (thioester-hydrolysing), EC 2.3.3.1, 2.3.3.3, 4.1.3.7
   H2O + acetyl-CoA(4-) + oxaloacetate ⇌ H(+) + CoA + citrate  (intracellular)
   Genes: HAC_RS00175 [Hac_0040]
   KEGG R00351

4. Acetyl-CoA:acetyl-CoA C-acetyltransferase, EC 2.3.1.16, 2.3.1.9
   CoA + acetoacetyl-CoA(4-) ⇌ 2 acetyl-CoA(4-)  (intracellular)
   Genes: HAC_RS04105 [Hac_0958]
   KEGG R00238

5. L-Glutamate:ammonia ligase (ADP-forming), EC 6.3.1.2
   H(+) + L-glutamine zwitterion + ADP + phosphate ⇌ NH4(+) + ATP + L-glutamate  (intracellular)
   Genes: glnA [Hac_0878]
   KEGG R00253

6. Formamide amidohydrolase, EC 3.5.1.49
   formamide + H2O ⇌ NH4(+) + formate  (intracellular)
   Genes: HAC_RS04625 [Hac_1079]
   KEGG R00524

7. 10-Formyltetrahydrofolate amidohydrolase, EC 3.5.1.10
   H2O + 10-formyltetrahydrofolate(2-) ⇌ H(+) + formate + (6S)-5,6,7,8-tetrahydrofolate  (intracellular)
   Genes: purU [Hac_1657]
   KEGG R00944

8. 5,10-Methylenetetrahydrofolate:glycine hydroxymethyltransferase, EC 2.1.2.1
   (6R)-5,10-methylenetetrahydrofolate + H2O + glycine ⇌ L-serine + (6S)-5,6,7,8-tetrahydrofolate  (intracellular)
   Genes: HAC_RS01660 [Hac_0369]
   KEGG R00945

9. L-Serine:glyoxylate aminotransferase, EC 2.6.1.45
   L-serine + glyoxylate ⇌ glycine + 3-hydroxypyruvate  (intracellular)
   Genes: HAC_RS01660 [Hac_0369]
   KEGG R00588

10. 4-hydroxy-2-oxoglutarate glyoxylate-lyase (pyruvate-forming), EC 4.1.1.3, 4.1.2.14, 4.1.3.16
   pyruvate + glyoxylate ⇌ 4-hydroxy-2-oxoglutarate(2-)  (intracellular)
   Genes: HAC_RS02020 [Hac_0443]
   KEGG R00470

11. Glycolate:oxygen 2-oxidoreductase, EC 1.1.3.-, 1.1.3.15
   hydrogen peroxide + glyoxylate ⇌ glycolate + dioxygen  (intracellular)
   Genes: HAC_RS01440 [Hac_0320] or glcD [Hac_0898]
   KEGG R00475

12. glycolate:NADP+ oxidoreductase, EC 1.1.1.26, 1.1.1.79
   H(+) + NADPH + glyoxylate ⇌ glycolate + NADP(+)  (intracellular)
   Genes: HAC_RS01440 [Hac_0320] or glcD [Hac_0898]
   KEGG R00465

13. Glycolate:NAD+ oxidoreductase, EC 1.1.1.26, 1.1.1.29, 1.1.1.79
   H(+) + NADH(2-) + glyoxylate ⇌ glycolate + NAD(+)  (intracellular)
   Genes: HAC_RS01440 [Hac_0320] or glcD [Hac_0898]
   KEGG R00717

14. glycolate:acceptor 2-oxidoreductase, EC 1.1.99.14
   AH2 + glyoxylate ⇌ glycolate + an oxidized electron acceptor  (intracellular)
   Genes: HAC_RS01440 [Hac_0320] or glcD [Hac_0898]
   KEGG R00476

15. hydrogen-peroxide:hydrogen-peroxide oxidoreductase, EC 1.11.1.21, 1.11.1.6
   2 H2O + dioxygen ⇌ 2 hydrogen peroxide  (intracellular)
   Genes: HAC_RS03090 [Hac_0704] or HAC_RS05360 [Hac_1240]
   KEGG R00009

Genes: acnB, HAC_RS00175, HAC_RS04105, glnA, HAC_RS01660, HAC_RS02020, HAC_RS04625, purU, HAC_RS01440, glcD, HAC_RS03090, HAC_RS05360